One subsystem of 86105.3 (emmamglass/ProbioticsAndWomensHealth), a genome-scale metabolic model of Candidatus Jidaibacter acanthamoebae: 9 reactions and 9 genes.
The model file names no subsystems; reactions are grouped by the subsystem or pathway that their identifiers have in BiGG, VMH, KEGG or MetaCyc, so a group may be only a fragment of its pathway.
The model names genes by KEGG entries, such as eaa:I862_05640. These are probably homologs, not this organism's own genes.

- Chitobiose + H2O <-> 2 N-Acetyl-beta-D-glucosamine in the cytosol. chitobiose N-acetylglucosaminohydrolase (EC 3.2.1.52), encoded by eaa:I862_05640 or pth:PTH_2281 or eaa:I862_05280.
- UDP-L-Ara4FN + H+ + Undecaprenylphosphate <-> Undecaprenyl phosphate alpha-L-Ara4FN + UDP in the cytosol. Udp-4-Deoxy-4-Formamido-L-Arabinose:Undecaprenyl-Phosphate 4-Deoxy-4-Formamido-L-Arabinosyltransferase (EC 2.4.2.-, 2.7.8.30), encoded by dav:DESACE_07045.
- NADP + UDP-MurNAc <-> NADPH + H+ + UDP-N-acetylglucosamine enolpyruvate in the cytosol. UDP-N-acetylmuramate:NADP+ oxidoreductase (EC 1.1.1.158, 1.3.1.98), encoded by eaa:I862_06190.
- UDP-MurNAc + NAD <-> NADH + H+ + UDP-N-acetylglucosamine enolpyruvate in the cytosol. UDP-N-acetylmuramate:NADP+ oxidoreductase (EC 1.1.1.158, 1.3.1.98), encoded by eaa:I862_06190.
- D-Glucosamine phosphate <-> D-Glucosamine1-phosphate in the cytosol. Phosphoglucosamine Mutase (EC 5.4.2.10), encoded by eaa:I862_06180.
- D-Glucosamine1-phosphate + Acetyl-CoA -> CoA + H+ + N-Acetyl-D-glucosamine1-phosphate in the cytosol. Glucosamine-1-Phosphate N-Acetyltransferase (EC 2.3.1.157), encoded by eaa:I862_00130.
- UTP + N-Acetyl-D-glucosamine1-phosphate <-> PPi + UDP-N-acetylglucosamine in the cytosol. Udp-N-Acetylglucosamine Diphosphorylase (EC 2.7.7.23), encoded by eaa:I862_00130.
- UDP-N-acetylglucosamine + Phosphoenolpyruvate -> UDP-N-acetylglucosamine enolpyruvate + Phosphate in the cytosol. Phosphoenolpyruvate:Udp-N-Acetyl-D-Glucosamine 1-Carboxyvinyl-Transferase (EC 2.5.1.7), encoded by mpli:E1742_16830 or eaa:I862_07640.
- UDP-N-acetylglucosamine <-> UDP-N-acetyl-D-mannosamine in the cytosol. UDP-N-acetyl-D-glucosamine 2-epimerase (EC 5.1.3.14), no gene assigned.

Subsystem: Amino sugar and nucleotide sugar metabolism